Organism: Metallosphaera tengchongensis. Proteins placed by automatic annotation (unreviewed entries).

Sub-pathway: D-ribose 5-phosphate from beta-D-ribopyranose
Step 2 of 2: ribokinase (EC 2.7.1.15). Genes: rbsK (GWK48_05820, A0A6N0NXX4)
  D-ribose + ATP = D-ribose 5-phosphate + ADP + H(+) [RHEA:13697]

Pathway: D-ribose degradation (carbohydrate metabolism) in Metallosphaera tengchongensis.
